Organism: Paenibacillus elgii. Proteins placed by automatic annotation (unreviewed entries).

Member: thymidylate synthase (EC 2.1.1.45). Genes: thyA (AV654_12870, A0A161URT5)
  dUMP + (6R)-5,10-methylene-5,6,7,8-tetrahydrofolate = 7,8-dihydrofolate + dTMP [RHEA:12104]

Pathway: dTTP biosynthesis (pyrimidine metabolism) in Paenibacillus elgii.
